Organism: Gossypium darwinii. Proteins placed by automatic annotation (unreviewed entries).

Sub-pathway: 2-oxobutanoate from L-threonine
Step 1 of 1: threonine ammonia-lyase (EC 4.3.1.19). Genes: ES288_D09G172700v1 (A0A5D2BCD7), ES288_D04G131000v1 (A0A5D2CW59), ES288_A09G174300v1 (A0A5D2F9R6), ES288_A04G097700v1 (A0A5D2GW54)
  L-threonine = 2-oxobutanoate + NH4(+) [RHEA:22108]

Sub-pathway: L-isoleucine from 2-oxobutanoate
Step 1 of 4: acetolactate synthase (EC 2.2.1.6). Genes: ES288_D10G149700v1 (A0A5D2B015), ES288_D02G013500v1 (A0A5D2D7W5), ES288_D02G013600v1 (A0A5D2DA14), ES288_A10G166500v1 (A0A5D2EZG3), ES288_A02G014500v1 (A0A5D2H965)
  2 pyruvate + H(+) = (2S)-2-acetolactate + CO2 [RHEA:25249]
Step 2 of 4: ketol-acid reductoisomerase (NADP(+)) (EC 1.1.1.86); ketol-acid reductoisomerase [NAD(P)(+)] (EC 1.1.1.383). Genes: ES288_D10G000800v1 (A0A5D2ATL2), ES288_D07G070100v1 (A0A5D2BXB5), ES288_D06G171100v1 (A0A5D2CAP6), ES288_A06G159700v1 (A0A5D2G9A7)
  (2R)-2,3-dihydroxy-3-methylbutanoate + NADP(+) = (2S)-2-acetolactate + NADPH + H(+) [RHEA:22068]
  (2R,3R)-2,3-dihydroxy-3-methylpentanoate + NADP(+) = (S)-2-ethyl-2-hydroxy-3-oxobutanoate + NADPH + H(+) [RHEA:13493]
Step 3 of 4: dihydroxy-acid dehydratase (EC 4.2.1.9). Genes: ES288_D10G170800v1 (A0A5D2B0Q9), ES288_D02G039200v1 (A0A5D2D9A0), ES288_A10G144900v1 (A0A5D2F0Z4)
  (2R)-2,3-dihydroxy-3-methylbutanoate = 3-methyl-2-oxobutanoate + H2O [RHEA:24809]
  (2R,3R)-2,3-dihydroxy-3-methylpentanoate = (S)-3-methyl-2-oxopentanoate + H2O [RHEA:27694]
Step 3 of 4: dihydroxy-acid dehydratase (EC 4.2.1.9). Genes: ES288_A02G031600v1 (A0A5D2H9L1)
  (2R,3R)-2,3-dihydroxy-3-methylpentanoate = (S)-3-methyl-2-oxopentanoate + H2O [RHEA:27694]
  (2R)-2,3-dihydroxy-3-methylbutanoate = 3-methyl-2-oxobutanoate + H2O [RHEA:24809]

Not placed at a step:
Other members. Genes: ES288_D13G025200v1 (A0A5D1ZTQ8), ES288_D09G250400v1 (A0A5D2BCV7), ES288_D02G004300v1 (A0A5D2DBX8), ES288_A13G020900v1 (A0A5D2DVL2), ES288_A10G000900v1 (A0A5D2EV37), ES288_A10G177200v1 (A0A5D2F1A0), ES288_A09G250000v1 (A0A5D2FER3), ES288_A07G069100v1 (A0A5D2FUH0), ES288_A02G007000v1 (A0A5D2H8M2)

Pathway: L-isoleucine biosynthesis (amino-acid biosynthesis) in Gossypium darwinii.
